A KEGG organism pathway
Organism: Neptunomonas japonica (Prokaryotes > Bacteria > other Gammaproteobacteria > Neptunomonas)
The steps and any description are KEGG's general ones. This genome's genes are matched to them by orthology.
Only part of this genome's gene assignments is listed here.

Reaction sequence 1:
1) UDP => dUDP. dUDP + Thioredoxin disulfide + H2O <=> Thioredoxin + UDP (R02018, EC 1.17.4.1). Catalysed by ribonucleoside-diphosphate reductase alpha chain: nrdA (NEJAP_1019), NEJAP_1888; ribonucleoside-diphosphate reductase beta chain: nrdB (NEJAP_1020).
2) dUDP <=> dUTP. ATP + dUDP <=> ADP + dUTP (R02331, EC 2.7.4.6). Catalysed by nucleoside-diphosphate kinase: ndk (NEJAP_3036).
3) dUTP => dUMP. dUTP + H2O <=> dUMP + Diphosphate (R02100, EC 3.6.1.23). Catalysed by dUTP diphosphatase: dut (NEJAP_3308).
4) dUMP => dTMP. dUMP + 5,10-Methylenetetrahydrofolate <=> Dihydrofolate + dTMP (R02101, EC 2.1.1.45). Catalysed by thymidylate synthase: thyA (NEJAP_3435).
5) dTMP => dTDP. ATP + dTMP <=> ADP + dTDP (R02094, EC 2.7.4.9). Catalysed by dTMP kinase: tmk (NEJAP_1358).
6) dTDP <=> dTTP. ATP + dTDP <=> ADP + dTTP (R02093, EC 2.7.4.6). Catalysed by nucleoside-diphosphate kinase: ndk.

Reaction sequence 2:
1) UMP <=> UDP. ATP + UMP <=> ADP + UDP (R00158, EC 2.7.4.22). Catalysed by uridylate kinase: pyrH (NEJAP_0574).
2) UDP <=> UTP. ATP + UDP <=> ADP + UTP (R00156, EC 2.7.4.6). Catalysed by nucleoside-diphosphate kinase: ndk.
3) UTP => CTP. ATP + UTP + Ammonia <=> ADP + Orthophosphate + CTP (R00571, EC 6.3.4.2). Catalysed by CTP synthase: pyrG (NEJAP_0590). Alternatively: ATP + UTP + L-Glutamine + H2O <=> ADP + Orthophosphate + CTP + L-Glutamate (R00573, EC 6.3.4.2). Catalysed by CTP synthase: pyrG.
4) CTP <=> CDP. ATP + CDP <=> ADP + CTP (R00570, EC 2.7.4.6). Catalysed by nucleoside-diphosphate kinase: ndk.

Reaction sequence 3:
1) ADP => dADP. dADP + Thioredoxin disulfide + H2O <=> Thioredoxin + ADP (R02017, EC 1.17.4.1). Catalysed by ribonucleoside-diphosphate reductase alpha chain: nrdA, NEJAP_1888; ribonucleoside-diphosphate reductase beta chain: nrdB.
2) dADP => dATP. ATP + dADP <=> ADP + dATP (R01137, EC 2.7.4.6). Catalysed by nucleoside-diphosphate kinase: ndk.
3) New starting compound: GDP => dGDP. dGDP + Thioredoxin disulfide + H2O <=> GDP + Thioredoxin (R02019, EC 1.17.4.1). Catalysed by ribonucleoside-diphosphate reductase alpha chain: nrdA, NEJAP_1888; ribonucleoside-diphosphate reductase beta chain: nrdB.
4) dGDP => dGTP. ATP + dGDP <=> ADP + dGTP (R01857, EC 2.7.4.6). Catalysed by nucleoside-diphosphate kinase: ndk.
5) New starting compound: CDP => dCDP. dCDP + Thioredoxin disulfide + H2O <=> Thioredoxin + CDP (R02024, EC 1.17.4.1). Catalysed by ribonucleoside-diphosphate reductase alpha chain: nrdA, NEJAP_1888; ribonucleoside-diphosphate reductase beta chain: nrdB.
6) dCDP <=> dCTP. ATP + dCDP <=> ADP + dCTP (R02326, EC 2.7.4.6). Catalysed by nucleoside-diphosphate kinase: ndk.
7) New starting compound: UDP => dUDP. Reaction R02018 (nrdA, NEJAP_1888, nrdB), as in step 1 of reaction sequence 1.
8) dUDP <=> dUTP. Reaction R02331 (ndk), as in step 2 of reaction sequence 1.

Reaction sequence 4:
1) L-Glutamine => Carbamoyl phosphate. 2 ATP + L-Glutamine + HCO3- + H2O <=> 2 ADP + Orthophosphate + L-Glutamate + Carbamoyl phosphate (R00575, EC 6.3.5.5). Catalysed by carbamoyl-phosphate synthase large subunit: carB (NEJAP_3627); carbamoyl-phosphate synthase small subunit: carA (NEJAP_3628).
2) Carbamoyl phosphate => N-Carbamoyl-L-aspartate. Carbamoyl phosphate + L-Aspartate <=> Orthophosphate + N-Carbamoyl-L-aspartate (R01397, EC 2.1.3.2). Catalysed by aspartate carbamoyltransferase catalytic subunit: pyrB (NEJAP_0283).
3) N-Carbamoyl-L-aspartate <=> (S)-Dihydroorotate. (S)-Dihydroorotate + H2O <=> N-Carbamoyl-L-aspartate (R01993, EC 3.5.2.3). Catalysed by dihydroorotase: NEJAP_0282, NEJAP_1943, NEJAP_2440.
4) (S)-Dihydroorotate <=> Orotate. (S)-Dihydroorotate + Quinone <=> Orotate + Hydroquinone (R01868, EC 1.3.5.2). Catalysed by dihydroorotate dehydrogenase: pyrD (NEJAP_2279).
5) Orotate + 5-Phospho-alpha-D-ribose 1-diphosphate <=> Orotidine 5'-phosphate. Orotidine 5'-phosphate + Diphosphate <=> Orotate + 5-Phospho-alpha-D-ribose 1-diphosphate (R01870, EC 2.4.2.10). Catalysed by orotate phosphoribosyltransferase: pyrE (NEJAP_3566).
6) Orotidine 5'-phosphate => UMP. Orotidine 5'-phosphate <=> UMP + CO2 (R00965, EC 4.1.1.23). Catalysed by orotidine-5'-phosphate decarboxylase: pyrF (NEJAP_0892).

Further reactions:
Uracil => UMP. UMP + Diphosphate <=> Uracil + 5-Phospho-alpha-D-ribose 1-diphosphate (R00966, EC 2.4.2.9). Catalysed by uracil phosphoribosyltransferase: upp (NEJAP_2969); pyrimidine operon attenuation protein / uracil phosphoribosyltransferase: pyrR (NEJAP_0284).
UMP => Uridine. UMP + H2O <=> Uridine + Orthophosphate (R00963, EC 3.1.3.5). Catalysed by 5'-nucleotidase: NEJAP_1604; 5'/3'-nucleotidase: surE (NEJAP_0594).
UMP => Uracil. UMP + H2O <=> Uracil + D-Ribose 5-phosphate (R12955, EC 3.2.2.10). Catalysed by pyrimidine/purine-5'-nucleotide nucleosidase: NEJAP_1123.
Uridine <=> Uracil. Uridine + Orthophosphate <=> Uracil + alpha-D-Ribose 1-phosphate (R01876, EC 2.4.2.2). Catalysed by purine/pyrimidine-nucleoside phosphorylase: NEJAP_0331.
dUMP => dUDP. ATP + dUMP <=> ADP + dUDP (R02098, EC 2.7.4.9). Catalysed by dTMP kinase: tmk.
dUMP => Deoxyuridine. dUMP + H2O <=> Deoxyuridine + Orthophosphate (R02102, EC 3.1.3.5). Catalysed by 5'-nucleotidase: NEJAP_1604; 5'/3'-nucleotidase: surE.
Deoxyuridine <=> Uracil. Deoxyuridine + Orthophosphate <=> Uracil + 2-Deoxy-D-ribose 1-phosphate (R02484, EC 2.4.2.4). Catalysed by thymidine phosphorylase: deoA (NEJAP_2698).
dTMP => Thymidine. dTMP + H2O <=> Thymidine + Orthophosphate (R01569, EC 3.1.3.5). Catalysed by 5'-nucleotidase: NEJAP_1604; 5'/3'-nucleotidase: surE.
dTMP => Thymine. dTMP + H2O <=> Thymine + 2-Deoxy-D-ribose 1-phosphate (R12956, EC 3.2.2.10). Catalysed by pyrimidine/purine-5'-nucleotide nucleosidase: NEJAP_1123.
Thymidine <=> Thymine + 2-Deoxy-D-ribose 1-phosphate. Thymidine + Orthophosphate <=> Thymine + 2-Deoxy-D-ribose 1-phosphate (R01570, EC 2.4.2.2, 2.4.2.4). Catalysed by thymidine phosphorylase: deoA; purine/pyrimidine-nucleoside phosphorylase: NEJAP_0331.
dTTP => dTMP. dTTP + H2O <=> dTMP + Diphosphate (R11323, EC 3.6.1.9). Catalysed by nucleoside triphosphate diphosphatase: mazG (NEJAP_3004).
UTP => UMP. UTP + H2O <=> UMP + Diphosphate (R00662, EC 3.6.1.9). Catalysed by nucleoside triphosphate diphosphatase: mazG.
CTP => CMP. CTP + H2O <=> CMP + Diphosphate (R00515, EC 3.6.1.9). Catalysed by nucleoside triphosphate diphosphatase: mazG.
CMP => Cytosine. CMP + H2O <=> Cytosine + D-Ribose 5-phosphate (R00510, EC 3.2.2.10). Catalysed by pyrimidine/purine-5'-nucleotide nucleosidase: NEJAP_1123.
Cytosine => Uracil. Cytosine + H2O <=> Uracil + Ammonia (R00974, EC 3.5.4.1). Catalysed by cytosine/creatinine deaminase: NEJAP_2945.
Cytosine <=> Cytidine. Cytidine + Orthophosphate <=> Cytosine + alpha-D-Ribose 1-phosphate (R02296, EC 2.4.2.2). Catalysed by purine/pyrimidine-nucleoside phosphorylase: NEJAP_0331.
CMP => Cytidine. CMP + H2O <=> Cytidine + Orthophosphate (R00511, EC 3.1.3.5). Catalysed by 5'-nucleotidase: NEJAP_1604; 5'/3'-nucleotidase: surE.
CMP <=> CDP. ATP + CMP <=> ADP + CDP (R00512, EC 2.7.4.25). Catalysed by CMP/dCMP kinase: cmk (NEJAP_0887).
dCMP => Deoxycytidine. dCMP + H2O <=> Deoxycytidine + Orthophosphate (R01664, EC 3.1.3.5). Catalysed by 5'-nucleotidase: NEJAP_1604; 5'/3'-nucleotidase: surE.
dCMP <=> dCDP. ATP + dCMP <=> ADP + dCDP (R01665, EC 2.7.4.25). Catalysed by CMP/dCMP kinase: cmk.
2'-Deoxy-5-hydroxymethylcytidine-5'-diphosphate => 2'-Deoxy-5-hydroxymethylcytidine-5'-triphosphate. 2'-Deoxy-5-hydroxymethylcytidine-5'-diphosphate + ATP <=> 2'-Deoxy-5-hydroxymethylcytidine-5'-triphosphate + ADP (R00139, EC 2.7.4.6). Catalysed by nucleoside-diphosphate kinase: ndk.
dCTP => dUTP. dCTP + H2O <=> dUTP + Ammonia (R02325, EC 3.5.4.13). Catalysed by dCTP deaminase: dcd (NEJAP_2569).
5-Methylcytosine => Thymine. 5-Methylcytosine + H2O <=> Thymine + Ammonia (R01411, EC 3.5.4.1). Catalysed by cytosine/creatinine deaminase: NEJAP_2945.
3'-UMP => Uridine. 3'-UMP + H2O <=> Uridine + Orthophosphate (R01877, EC 3.1.3.6). Catalysed by 5'/3'-nucleotidase: surE.
3'-CMP => Cytidine. 3'-CMP + H2O <=> Cytidine + Orthophosphate (R02370, EC 3.1.3.6). Catalysed by 5'/3'-nucleotidase: surE.

This pathway is Pyrimidine metabolism - Neptunomonas japonica.
KEGG pathway njp00240
Class: Metabolism > Nucleotide metabolism

Modules complete in this genome:
Pyrimidine ribonucleotide biosynthesis, UMP => UDP/UTP,CDP/CTP (M00052)
Deoxyribonucleotide biosynthesis, ADP/GDP/CDP/UDP => dATP/dGTP/dCTP/dUTP (M00053)
Pyrimidine deoxyribonucleotide biosynthesis, UDP => dTTP (M00938)
